TCA cycle in Leucobacter chromiiresistens JG 31
Subsystem of EMBL GEMs Leucobacter chromiiresistens JG 31, a genome-scale metabolic model of Leucobacter chromiiresistens JG 31. It holds 3 reactions and 4 genes.
The model file names no subsystems; reactions are grouped by the subsystem or pathway that their identifiers have in BiGG, VMH, KEGG or MetaCyc, so a group may be only a fragment of its pathway.

reaction | equation | compartment | EC | gene rule | PMID
PC: Pyruvate carboxylase | ATP + Bicarbonate + Pyruvate → ADP + H+ + Oxaloacetate + Phosphate | cytosol | 6.4.1.1 | WP_010157142.1 or WP_010157380.1 | -
PDHcr: Pyruvate dehydrogenase (dihydrolipoamide dehydrogenase) reversible | NAD+ + Dihydrolipoamide → H+ + NADH + Lipoamide | cytosol | 1.8.1.4 | WP_010154704.1 and WP_010156040.1 | -
AKGDa: Oxoglutarate dehydrogenase (lipoamide) | 2-Oxoglutarate + H+ + Lipoamide ⇌ CO2 + S Succinyldihydrolipoamide | cytosol | 1.2.4.2 | - | -